MapMan bin: Photosynthesis > photophosphorylation > ATP synthase complex > assembly
Species: Schrenkiella parvula
Database: MapMan bin assignment (PLAZA 5.0)
Identifier: 1.1.9.3
Parent bin: Photosynthesis > photophosphorylation > ATP synthase complex
Child terms with annotated genes: Photosynthesis > photophosphorylation > ATP synthase complex > assembly > assembly factor (CGL160) (1); Photosynthesis > photophosphorylation > ATP synthase complex > assembly > assembly factor (BFA1) (1); Photosynthesis > photophosphorylation > ATP synthase complex > assembly > assembly factor (BFA3) (1)

Photosynthesis > photophosphorylation > ATP synthase complex > assembly > assembly factor (CGL160) (1):
- Sp4g13510

Photosynthesis > photophosphorylation > ATP synthase complex > assembly > assembly factor (BFA1) (1):
- Sp2g17800

Photosynthesis > photophosphorylation > ATP synthase complex > assembly > assembly factor (BFA3) (1):
- Sp4g00560
